Heme O biosynthesis in Haloferax mucosum ATCC BAA-1512

Class: Porphyrin-containing compound metabolism. Proteins placed by automatic annotation (unreviewed entries).

Sub-pathway: heme O from protoheme
Step 1 of 1: heme o synthase (EC 2.5.1.141). Genes: ctaB (C440_14639, M0I462)
  heme b + (2E,6E)-farnesyl diphosphate + H2O = Fe(II)-heme o + diphosphate [RHEA:28070]
